Pathway: Motor proteins - Rana temporaria (common frog)
KEGG pathway rtem04814
Organism: Rana temporaria (common frog) (Eukaryotes > Animals > Amphibians > Anura)
Derived from the reference map by orthology, which does not show that the pathway is active here.
Class: Cellular Processes > Cell motility

[Genes]
- DCTN1 (120924663): dynactin subunit 1 isoform X1 [K04648]
- ACTG1 (120919014): actin, cytoplasmic 2 [K05692]
- ACTB (120943679): actin, cytoplasmic 1 [K05692]
- MYL1 (120943856): myosin light chain 1\/3, skeletal muscle isoform isoform X1 [K05738]
- 120937149: troponin C, slow skeletal and cardiac muscles-like [K05865]
- 120944907: troponin C, slow skeletal and cardiac muscles [K05865]
- 120927276: tubulin alpha-1 chain-like [K07374]
- 120929568: tubulin alpha chain [K07374]
- 120929571: tubulin alpha-1B chain [K07374]
- 120929572: tubulin alpha-1A chain [K07374]
- 120931650: tubulin alpha-3 chain-like [K07374]
- 120931651: tubulin alpha-8 chain-like [K07374]
- TUBA8 (120932724): tubulin alpha-8 chain [K07374]
- 120944186: tubulin alpha-1D chain-like [K07374]
- 120944191: tubulin alpha-1D chain-like [K07374]
- 120944192: tubulin alpha-1D chain-like [K07374]
- 120944193: tubulin alpha-1D chain-like [K07374]
- 120944194: tubulin alpha-1D chain-like [K07374]
- 120944195: tubulin alpha chain-like isoform X1 [K07374]
- 120909913: tubulin beta-4B chain-like [K07375]
- TUBB (120913500): tubulin beta chain [K07375]
- 120913947: tubulin beta-4B chain-like [K07375]
- 120913948: tubulin beta-4B chain [K07375]
- TUBB3 (120916856): tubulin beta-3 chain [K07375]
- TUBB1 (120918211): tubulin beta-1 chain isoform X1 [K07375]
- TUBB4A (120933435): tubulin beta-4A chain [K07375]
- 120940662: tubulin beta-2B chain [K07375]
- TUBB6 (120940856): tubulin beta-6 chain [K07375]
- MYO3A (120940018): myosin-IIIa isoform X1 [K08834; EC 2.7.11.1]
- MYO3B (120944440): myosin-IIIb [K08834; EC 2.7.11.1]
- 120920410: tropomyosin alpha-3 chain-like isoform X1 [K09290]
- MYL2 (120933222): myosin regulatory light chain 2, ventricular/cardiac muscle isoform [K10351]
- 120915237: myosin-10-like isoform X1 [K10352]
- MYH10 (120919114): myosin-10 isoform X1 [K10352]
- MYH11 (120943553): LOW QUALITY PROTEIN: myosin-11 [K10352]
- MYH9 (120945505): myosin-9 [K10352]
- MYO1F (120916267): unconventional myosin-If [K10356]
- MYO1D (120918318): unconventional myosin-Id [K10356]
- 120920612: unconventional myosin-Ie-like [K10356]
- MYO1C (120927608): unconventional myosin-Ic isoform X1 [K10356]
- MYO1A (120929480): unconventional myosin-Ia isoform X1 [K10356]
- MYO1E (120931387): unconventional myosin-Ie [K10356]
- 120941702: unconventional myosin-Ig-like [K10356]
- MYO1B (120943658): unconventional myosin-Ib isoform X1 [K10356]
- MYO1H (120944782): unconventional myosin-Ih [K10356]
- MYO5B (120926700): unconventional myosin-Vb isoform X1 [K10357]
- MYO5C (120931353): unconventional myosin-Vc isoform X1 [K10357]
- MYO5A (120931354): unconventional myosin-Va isoform X1 [K10357]
- MYO6 (120937047): unconventional myosin-VI isoform X1 [K10358]
- MYO7A (120928914): unconventional myosin-VIIa [K10359]
- MYO9B (120909419): unconventional myosin-IXb isoform X1 [K10360]
- MYO9A (120931515): unconventional myosin-IXa isoform X1 [K10360]
- 120919370: unconventional myosin-XVB-like [K10361]
- MYO15A (120944378): unconventional myosin-XV [K10361]
- MYO18A (120927706): unconventional myosin-XVIIIa isoform X1 [K10362]
- MYO18B (120944482): LOW QUALITY PROTEIN: unconventional myosin-XVIIIb [K10362]
- 120930396: F-actin-capping protein subunit alpha-2-like [K10364]
- 120931870: F-actin-capping protein subunit alpha-2-like [K10364]
- 120931871: F-actin-capping protein subunit alpha-2 [K10364]
- CAPZB (120923261): F-actin-capping protein subunit beta isoform X1 [K10365]
- TNNI1 (120927208): troponin I, slow skeletal muscle [K10371]
- 120932635: troponin I, slow skeletal muscle-like [K10371]
- TNNT1 (120915350): troponin T, slow skeletal muscle isoform X1 [K10372]
- TPM1 (120931522): tropomyosin alpha-1 chain isoform X1 [K10373]
- TPM4 (120913229): tropomyosin alpha-4 chain isoform X1 [K10375]
- 120945477: LOW QUALITY PROTEIN: tropomyosin alpha-4 chain-like [K10375]
- 120937648: tubulin gamma-1 chain [K10389]
- TUBD1 (120926761): tubulin delta chain isoform X1 [K10390]
- TUBE1 (120937221): tubulin epsilon chain [K10391]
- KIF1B (120915696): kinesin-like protein KIF1B isoform X1 [K10392]
- KIF1C (120933659): kinesin-like protein KIF1C isoform X1 [K10392]
- KIF1A (120936510): kinesin-like protein KIF1A isoform X1 [K10392]
- KIF24 (120925578): kinesin-like protein KIF24 [K10393]
- KIF2A (120928776): kinesin-like protein KIF2A isoform X1 [K10393]
- KIF2C (120946160): kinesin-like protein KIF2C isoform X1 [K10393]
- KIF3A (120932325): kinesin-like protein KIF3A isoform X1 [K10394]
- KIF4A (120921945): chromosome-associated kinesin KIF4A [K10395]
- 120930378: chromosome-associated kinesin KIF4-like [K10395]
- KIF5A (120929460): kinesin heavy chain isoform X1 [K10396; EC 5.6.1.3]
- KIF5B (120940050): kinesin-1 heavy chain [K10396; EC 5.6.1.3]
- KIF5C (120944121): kinesin heavy chain [K10396; EC 5.6.1.3]
- KIF6 (120935797): kinesin-like protein KIF6 [K10397]
- KIF9 (120941690): kinesin-like protein KIF9 [K10397]
- KIF11 (120946944): kinesin-like protein KIF11 [K10398]
- KIF15 (120940347): kinesin-like protein KIF15 isoform X1 [K10400]
- KIF18A (120917210): kinesin-like protein KIF18A [K10401]
- KIF20A (120932168): kinesin-like protein KIF20A isoform X1 [K10402]
- 120941008: kinesin-like protein KIF20A isoform X1 [K10402]
- KIF20B (120947113): kinesin-like protein KIF20B [K10402]
- KIF22 (120943064): kinesin-like protein KIF22 isoform X1 [K10403]
- KIF26A (120920347): kinesin-like protein KIF26A isoform X1 [K10404]
- KIF26B (120937662): kinesin-like protein KIF26B [K10404]
- KIFC1 (120914308): kinesin-like protein KIFC1 isoform X1 [K10405; EC 5.6.1.4]
- KIFC3 (120917754): kinesin-like protein KIFC3 isoform X1 [K10406]
- 120921863: kinesin-like protein KIFC3 [K10406]
- KLC1 (120920329): kinesin light chain 1 isoform X1 [K10407]
- KLC4 (120938050): kinesin light chain 4 isoform X1 [K10407]
- DNAH6 (120913916): dynein heavy chain 6, axonemal [K10408]
- DNAH2 (120933569): dynein heavy chain 2, axonemal [K10408]
- DNAH10 (120934715): dynein heavy chain 10, axonemal [K10408]
- DNAH14 (120935775): LOW QUALITY PROTEIN: dynein heavy chain 14, axonemal [K10408]
- DNAH11 (120940137): dynein heavy chain 11, axonemal [K10408]
- 120940565: dynein heavy chain 5, axonemal-like [K10408]
- DNAH3 (120943507): dynein heavy chain 3, axonemal [K10408]
- DNAH7 (120943666): dynein heavy chain 7, axonemal [K10408]
- DNAH1 (120944931): LOW QUALITY PROTEIN: dynein heavy chain 1, axonemal [K10408]
- DNAH12 (120945232): dynein heavy chain 12, axonemal [K10408]
- DNAI1 (120924641): dynein intermediate chain 1, axonemal [K10409]
- DNALI1 (120926923): axonemal dynein light intermediate polypeptide 1 [K10410]
- DNAL1 (120920857): dynein light chain 1, axonemal isoform X1 [K10411]
- DNAL4 (120945368): dynein light chain 4, axonemal isoform X1 [K10412]
- DYNC1H1 (120920662): cytoplasmic dynein 1 heavy chain 1 isoform X1 [K10413]
- DYNC2H1 (120928206): cytoplasmic dynein 2 heavy chain 1 [K10414]
- DYNC1I1 (120939885): cytoplasmic dynein 1 intermediate chain 1 isoform X1 [K10415]
- DYNC1I2 (120944019): cytoplasmic dynein 1 intermediate chain 2 isoform X1 [K10415]
- DYNC1LI2 (120918001): cytoplasmic dynein 1 light intermediate chain 2 [K10416]
- 120922022: cytoplasmic dynein 1 light intermediate chain 2-like [K10416]
- DYNC1LI1 (120940307): cytoplasmic dynein 1 light intermediate chain 1 [K10416]
- DYNC2LI1 (120937959): cytoplasmic dynein 2 light intermediate chain 1 [K10417]
- DYNLL2 (120927284): dynein light chain 2, cytoplasmic [K10418]
- DYNLL1 (120937172): dynein light chain 1, cytoplasmic [K10418]
- DYNLRB2 (120917712): dynein light chain roadblock-type 2 [K10419]
- DYNLRB1 (120918694): dynein light chain roadblock-type 1 [K10419]
- DYNLT3 (120927447): dynein light chain Tctex-type 3 [K10420]
- DYNLT1 (120937375): dynein light chain Tctex-type 1 [K10420]
- DCTN2 (120929461): dynactin subunit 2 isoform X1 [K10424]
- DCTN3 (120924639): dynactin subunit 3 [K10425]
- DCTN4 (120932563): dynactin subunit 4 isoform X1 [K10426]
- DCTN5 (120943309): dynactin subunit 5 [K10427]
- DCTN6 (120914115): dynactin subunit 6 [K10428]
- DNAI2 (120919033): dynein intermediate chain 2, axonemal [K11143]
- CENPE (120933229): LOW QUALITY PROTEIN: centromere-associated protein E [K11498]
- TNNC2 (120918585): troponin C, skeletal muscle isoform X1 [K12042]
- TNNI2 (120917279): troponin I, fast skeletal muscle [K12043]
- TNNI3 (120915351): troponin I, cardiac muscle [K12044]
- TNNT2 (120927210): troponin T, cardiac muscle isoform X1 [K12045]
- TNNT3 (120917282): troponin T, fast skeletal muscle isoform X1 [K12046]
- ACTA2 (120947101): actin, aortic smooth muscle [K12313]
- 120917615: actin, alpha skeletal muscle 3 isoform X1 [K12314]
- ACTC1 (120920821): actin, alpha cardiac muscle 1 [K12314]
- 120937454: actin, alpha cardiac muscle 2 [K12314]
- 120937456: actin, alpha cardiac muscle 2-like [K12314]
- 120938933: actin, alpha cardiac muscle 1 [K12314]
- 120940587: unconventional myosin-X-like isoform X1 [K12559]
- 120940588: unconventional myosin-X-like [K12559]
- MYL4 (120919585): myosin light chain 4 [K12750]
- 120910334: myosin light polypeptide 6-like [K12751]
- MYL6 (120929539): myosin light polypeptide 6 isoform X1 [K12751]
- 120937416: myosin light polypeptide 6-like [K12751]
- MYL7 (120933061): myosin regulatory light chain 2, atrial isoform [K12754]
- MYL9 (120918762): myosin regulatory light polypeptide 9 [K12755]
- MYL10 (120927620): myosin regulatory light chain 10 [K12756]
- 120940894: myosin regulatory light chain RLC-A [K12757]
- MYL11 (120923266): myosin regulatory light chain 2, skeletal muscle isoform [K12758]
- STARD9 (120920586): stAR-related lipid transfer protein 9 [K16491]
- HOOK3 (120947168): protein Hook homolog 3 isoform X1 [K16536]
- ACTR1A (120946996): alpha-centractin [K16575]
- ACTR10 (120921103): actin-related protein 10 [K16576]
- BICDL1 (120937334): BICD family-like cargo adapter 1 isoform X1 [K16756]
- KIF23 (120931080): kinesin-like protein KIF23 isoform X1 [K17387]
- MYO16 (120926365): unconventional myosin-XVI [K17481]
- 120941163: myosin-7 [K17751]
- 120941166: myosin-6 isoform X1 [K17751]
- KIF13B (120936021): kinesin-like protein KIF13B [K17914]
- KIF13A (120940746): kinesin-like protein KIF13A isoform X1 [K17914]
- KIF14 (120945584): kinesin-like protein KIF14 [K17915]
- KIF16B (120937788): kinesin-like protein KIF16B isoform X1 [K17916]
- KIF25 (120937431): kinesin-like protein KIF25 [K18627]
- KIF7 (120931203): kinesin-like protein KIF7 isoform X1 [K18806]
- KIF3B (120918307): kinesin-like protein KIF3B [K20196]
- KIF3C (120936102): kinesin-like protein KIF3C isoform X1 [K20197]
- KIF17 (120915918): kinesin-like protein KIF17 isoform X1 [K20198]
- MYO7B (120936486): unconventional myosin-VIIb [K21868]
- KIF21B (120927214): kinesin-like protein KIF21B isoform X1 [K24185]
- KIF21A (120931795): kinesin-like protein KIF21A isoform X1 [K24185]
- KIF27 (120942568): kinesin-like protein KIF27 [K24186]
- 120913196: myosin-4-like [K24220]
- 120913197: myosin-4-like [K24220]
- 120913198: myosin-4-like [K24220]
- 120914069: myosin-4-like [K24220]
- 120914070: myosin-1B-like [K24220]
- MYH7B (120918820): myosin-7B isoform X1 [K24220]
- 120918955: myosin-3-like [K24220]
- 120918956: myosin heavy chain, skeletal muscle, adult [K24220]
- 120918957: myosin-1B-like [K24220]
- 120918959: myosin-1B-like [K24220]
- MYH15 (120926567): myosin-15 [K24220]
- DNAI3 (120945965): dynein intermediate chain 3, axonemal isoform X1 [K24722]
- DNAI4 (120946053): dynein intermediate chain 4, axonemal [K24723]
- KIFAP3 (120945512): kinesin-associated protein 3 [K25388]
- DYNLT4 (120923017): dynein light chain Tctex-type 4 [K25420]
- DYNLT5 (120944883): dynein light chain Tctex-type 5 [K25421]
- MYO19 (120927306): unconventional myosin-XIX isoform X1 [K25838]
- 120915327: kinesin-like protein KIF18B [K26156]
- KIF19 (120919032): kinesin-like protein KIF19 [K26157]
- 120943401: kinesin-like protein KIF19 [K26157]
